Acetoin degradation in Pengzhenrongella frigida

Class: Ketone degradation. Proteins placed by automatic annotation (unreviewed entries).

Other members. Genes: EUA98_15575 (A0A4Q5MWV8)
